Organism: Rickettsia akari str. Hartford. Proteins placed by automatic annotation (unreviewed entries).

Sub-pathway: L-threonine from L-aspartate
Step 1 of 5: aspartate kinase (EC 2.7.2.4). Genes: A1C_05685 (A8GPP7)
  L-aspartate + ATP = 4-phospho-L-aspartate + ADP [RHEA:23776]
Step 2 of 5: aspartate-semialdehyde dehydrogenase (EC 1.2.1.11). Genes: asd (A1C_02350, A8GMZ6)
  L-aspartate 4-semialdehyde + phosphate + NADP(+) = 4-phospho-L-aspartate + NADPH + H(+) [RHEA:24284]

Pathway: L-threonine biosynthesis (amino-acid biosynthesis) in Rickettsia akari str. Hartford.
